AGORA2 Bacteroides intestinalis 341 DSM 17393: Pentose and glucuronate interconversions
Organism: Bacteroides intestinalis 341 DSM 17393
15 reactions and 21 genes.

reaction | equation | compartment | EC | gene rule | PMID
arabinose-5-phosphate isomerase | D-ribulose 5-phosphate(2-) <-> D-Arabinose 5-phosphate | cytosol | 5.3.1.13 | 471870.8.peg.1220 | -
L-arabinitol:NADP oxidoreductase | L-arabinitol + NADP+ <-> L-arabinose + H+ + NADPH | cytosol | 1.1.1.21 | 471870.8.peg.2913 | -
L-arabinose isomerase | L-arabinose <-> L-Ribulose | cytosol | 5.3.1.4 | 471870.8.peg.2632 | -
altronate hydrolase | D-Altronate -> 2-Dehydro-3-deoxy-D-gluconate + H2O | cytosol | 4.2.1.7 | 471870.8.peg.1747 | -
2-dehydro-3-deoxygluconokinase | 2-Dehydro-3-deoxy-D-gluconate + ATP -> 2-Dehydro-3-deoxy-D-gluconate 6-phosphate + ADP + H+ | cytosol | 2.7.1.178, 2.7.1.45 | 471870.8.peg.1749 or 471870.8.peg.2824 | -
glucuronate isomerase (D-glucuronate) | D-glucuronate <-> D-Fructuronate | cytosol | 5.3.1.12 | 471870.8.peg.1952 or 471870.8.peg.2364 | -
Mannonate oxidoreductase | D-Mannonate + NAD+ <-> D-Fructuronate + H+ + NADH | cytosol | 1.1.1.57 | 471870.8.peg.1244 or 471870.8.peg.2363 or 471870.8.peg.4083 | -
glucuronate isomerase (D-galacturonate) | D-Galacturonate <-> D-Tagaturonate | cytosol | 5.3.1.12 | 471870.8.peg.1952 or 471870.8.peg.2364 | -
tagaturonate reductase | D-Altronate + NAD+ <-> H+ + NADH + D-Tagaturonate | cytosol | 1.1.1.58 | 471870.8.peg.1950 | -
D-mannonate hydrolyase | D-Mannonate -> 2-Dehydro-3-deoxy-D-gluconate + H2O | cytosol | 4.2.1.8 | 471870.8.peg.1243 or 471870.8.peg.2366 or 471870.8.peg.4082 | -
L-ribulose-5-phosphate 3-epimerase | L-Ribulose 5-phosphate <-> L-Xylulose 5-phosphate | cytosol | 5.1.3.22, 5.-.-.- | 471870.8.149_38.peg | -
L-ribulose-phosphate 4-epimerase | L-Ribulose 5-phosphate <-> D-xylulose 5-phosphate(2-) | cytosol | 5.1.3.4 | 471870.8.peg.2631 | -
Rhamnulokinase | ATP + L-xylulose <-> ADP + H+ + L-Xylulose 1-phosphate | cytosol | 2.7.1.5 | 471870.8.peg.545 | -
UDPglucoseNAD+ oxidoreductase | H2O + 2 NAD+ + UDPglucose <-> 3 H+ + 2 NADH + UDP-D-glucuronate | cytosol | 1.1.1.22 | 471870.8.peg.1933 or 471870.8.peg.2350 | -
xylose isomerase | aldehydo-D-xylose <-> D-xylulose | cytosol | 5.3.1.5 | 471870.8.peg.2045 | -